Carbohydrate-active enzymes of one genome, by CAZy family (locus or protein name [GenBank protein]).
Glycoside Hydrolases (GH) in 70 proteins; GlycosylTransferases (GT) in 43 proteins; Polysaccharide Lyases (PL) in 1 proteins; Carbohydrate Esterases (CE) in 5 proteins; Carbohydrate-Binding Modules (CBM) in 14 proteins

GH1
  HJW79_04880 [QJM14590.1]
  HJW79_05820 [QJM14775.1]
  HJW79_04455 [QJM14514.1]
  HJW79_17915 [QJM16968.1]
  HJW79_05735 [QJM14758.1]
  HJW79_06910 [QJM14976.1]
  HJW79_11680 [QJM15829.1]
  HJW79_08200 (AscB) [QJM15214.1]
GH2
  HJW79_13685 [QJM16195.1]
GH3
  HJW79_08240 (BglX) [QJM15222.1]
  HJW79_16395 (NagZ) [QJM16692.1]
GH4
  HJW79_24530 [QJM18171.1]
  HJW79_15225 [QJM16474.1]
  HJW79_00510 [QJM13782.1]
  HJW79_00105 [QJM13711.1]
  HJW79_15700 [QJM16559.1]
  HJW79_23775 [QJM18033.1]
  HJW79_13230 [QJM16110.1]
GH5+CBM35
  HJW79_05730 [QJM14757.1]
GH8
  HJW79_01230 (BcsZ) [QJM13913.1]
  HJW79_01190 [QJM13906.1]
GH13
  HJW79_00935 [QJM13861.1]
  HJW79_23765 (TreC) [QJM18031.1]
  HJW79_12340 [QJM15954.1]
  HJW79_09250 (AmyA) [QJM15400.1]
GH18
  HJW79_15915 [QJM16602.1]
GH23
  HJW79_22610 (SltY) [QJM17832.1]
  HJW79_04110 (MltC) [QJM14448.1]
  HJW79_09870 (EmtA) [QJM15513.1]
  HJW79_25575 [QJM18358.1]
  HJW79_14900 [QJM16416.1]
  HJW79_24840 [QJM18230.1]
  HJW79_19645 [QJM17277.1]
  HJW79_06620 (MltF) [QJM14918.1]
GH23+CBM50+CBM50
  HJW79_21350 (MltD) [QJM17601.1]
GH24
  HJW79_19755 [QJM17299.1]
  HJW79_26320 [QJM18491.1]
  HJW79_14995 [QJM16433.1]
  HJW79_17635 [QJM16918.1]
GH31
  HJW79_17890 [QJM16963.1]
  HJW79_00500 (YicI) [QJM13780.1]
GH32
  HJW79_19400 [QJM17230.1]
  HJW79_04820 [QJM18665.1]
GH33
  HJW79_13560 [QJM16173.1]
GH36
  HJW79_26525 [QJM18532.1]
GH37
  HJW79_01295 (TreF) [QJM13924.1]
  HJW79_09880 [QJM15515.1]
GH42
  HJW79_20230 [QJM17388.1]
  HJW79_23970 [QJM18070.1]
GH43
  HJW79_21945 [QJM17704.1]
GH43+CBM91
  HJW79_23350 [QJM17963.1]
  HJW79_03680 [QJM14372.1]
GH53
  HJW79_20235 [QJM17389.1]
GH77
  HJW79_01725 (MalQ) [QJM14006.1]
GH78
  HJW79_12070 [QJM15904.1]
GH102
  HJW79_05230 (MltA) [QJM14659.1]
GH103
  HJW79_05910 (MltB) [QJM14793.1]
GH105
  HJW79_09415 [QJM15427.1]
GH186
  HJW79_16610 (MdoG) [QJM16729.1]
  HJW79_11770 [QJM15847.1]
GHnc
  HJW79_00940 [QJM13862.1]
  HJW79_09040 [QJM15367.1]
  HJW79_03860 [QJM14404.1]
  HJW79_15280 [QJM16484.1]
  HJW79_16440 (YceG) [QJM16700.1]
GT2
  HJW79_00805 [QJM13839.1]
  HJW79_00740 [QJM13826.1]
  HJW79_01220 (BcsA) [QJM18632.1]
  HJW79_08660 [QJM15301.1]
  HJW79_00765 [QJM13831.1]
  HJW79_16605 (MdoH) [QJM16728.1]
  HJW79_24465 (PgaC) [QJM18158.1]
  HJW79_00730 [QJM13824.1]
  HJW79_01410 (ArnC) [QJM13947.1]
  HJW79_08650 [QJM15299.1]
GT4
  HJW79_08655 [QJM15300.1]
  HJW79_08550 [QJM15281.1]
  HJW79_08555 [QJM15282.1]
  HJW79_00750 [QJM13828.1]
  HJW79_00745 [QJM13827.1]
  HJW79_00775 [QJM13833.1]
GT4+GT2
  HJW79_23370 [QJM17966.1]
GT5
  HJW79_01675 (GlgA) [QJM13996.1]
GT9
  HJW79_16025 [QJM18784.1]
  HJW79_00780 (RfaC) [QJM13834.1]
  HJW79_00755 (RfaQ) [QJM13829.1]
  HJW79_00785 (RfaF) [QJM13835.1]
GT19
  HJW79_21505 (LpxB) [QJM17624.1]
GT20
  HJW79_09400 (OtsA) [QJM15424.1]
GT26
  HJW79_25850 (RffM) [QJM18407.1]
GT28
  HJW79_22045 (MurG) [QJM17724.1]
GT30
  HJW79_00735 (WaaA) [QJM13825.1]
GT35
  HJW79_01680 (GlgP) [QJM13997.1]
  HJW79_01720 (MalP) [QJM14005.1]
GT51
  HJW79_21660 (MrcB) [QJM17654.1]
  HJW79_03175 (MtgA) [QJM14276.1]
  HJW79_06785 (PbpC) [QJM14951.1]
  HJW79_01820 (MrcA) [QJM14025.1]
GT56
  HJW79_25860 [QJM18409.1]
GT83
  HJW79_01425 (ArnT) [QJM13950.1]
GT111+GT8
  HJW79_08640 [QJM15297.1]
GT119
  HJW79_22050 (FtsW) [QJM17725.1]
  HJW79_18845 (MrdB) [QJM17124.1]
GT120
  HJW79_25855 (WzyE) [QJM18408.1]
GT121
  HJW79_00770 [QJM13832.1]
GTnc
  HJW79_08560 [QJM15283.1]
PL22
  HJW79_04785 [QJM14573.1]
CE4
  HJW79_12645 (PuuE) [QJM16006.1]
CE4+GH153
  HJW79_24460 (PgaB) [QJM18157.1]
CE8
  HJW79_18225 [QJM17028.1]
CE9
  HJW79_18685 (NagA) [QJM17102.1]
CE11
  HJW79_22015 (LpxC) [QJM17718.1]
CBM34+GH13
  HJW79_20690 (MalZ) [QJM17479.1]
CBM41+CBM48+GH13
  HJW79_21680 (PulA) [QJM17657.1]
CBM48+GH13
  HJW79_01665 (GlgX) [QJM13994.1]
  HJW79_01660 (GlgB) [QJM13993.1]
CBM50
  HJW79_10070 [QJM15548.1]
  HJW79_09505 (MepM) [QJM15445.1]
  HJW79_04530 [QJM14528.1]
  HJW79_05555 (NlpD) [QJM14722.1]
  HJW79_13005 (LysM) [QJM16072.1]

This is Klebsiella pneumoniae B16KP0089.